Peptidoglycan biosynthesis in Natronosporangium hydrolyticum

Class: Cell wall biogenesis. Proteins placed by automatic annotation (unreviewed entries).

Member: D-alanine--D-alanine ligase (EC 6.3.2.4). Genes: ddl (JQS43_18645, A0A895YIP3), ddl (JQS43_25835, A0A895YL43)
  2 D-alanine + ATP = D-alanyl-D-alanine + ADP + phosphate + H(+) [RHEA:11224]
Member: UDP-N-acetylmuramate dehydrogenase (EC 1.3.1.98). Genes: murB (JQS43_23970, A0A895YAS8)
  UDP-N-acetyl-alpha-D-muramate + NADP(+) = UDP-N-acetyl-3-O-(1-carboxyvinyl)-alpha-D-glucosamine + NADPH + H(+) [RHEA:12248]
Member: glutamate racemase (EC 5.1.1.3). Genes: murI (JQS43_19910, A0A895YI33)
  L-glutamate = D-glutamate [RHEA:12813]
Member: UDP-N-acetylmuramoyl-L-alanine--D-glutamate ligase (EC 6.3.2.9). Genes: murD (JQS43_08710, A0A895YR03)
  UDP-N-acetyl-alpha-D-muramoyl-L-alanine + D-glutamate + ATP = UDP-N-acetyl-alpha-D-muramoyl-L-alanyl-D-glutamate + ADP + phosphate + H(+) [RHEA:16429]
Member: UDP-N-acetylglucosamine 1-carboxyvinyltransferase (EC 2.5.1.7). Genes: murA (JQS43_18340, A0A895YB72), murA (JQS43_05885, A0A895YE47)
  phosphoenolpyruvate + UDP-N-acetyl-alpha-D-glucosamine = UDP-N-acetyl-3-O-(1-carboxyvinyl)-alpha-D-glucosamine + phosphate [RHEA:18681]
Member: UDP-N-acetylmuramate--L-alanine ligase (EC 6.3.2.8). Genes: murC (JQS43_08725, A0A895YH88)
  UDP-N-acetyl-alpha-D-muramate + L-alanine + ATP = UDP-N-acetyl-alpha-D-muramoyl-L-alanine + ADP + phosphate + H(+) [RHEA:23372]
Member: UDP-N-acetylmuramoyl-L-alanyl-D-glutamate--2,6-diaminopimelate ligase (EC 6.3.2.13). Genes: murE (JQS43_08695, A0A895YMJ9)
  UDP-N-acetyl-alpha-D-muramoyl-L-alanyl-D-glutamate + meso-2,6-diaminopimelate + ATP = UDP-N-acetyl-alpha-D-muramoyl-L-alanyl-gamma-D-glutamyl-meso-2,6-diaminopimelate + ADP + phosphate + H(+) [RHEA:23676]
Member: UDP-N-acetylmuramoyl-tripeptide--D-alanyl-D-alanine ligase (EC 6.3.2.10). Genes: murF (JQS43_08700, A0A895YEV8)
  D-alanyl-D-alanine + UDP-N-acetyl-alpha-D-muramoyl-L-alanyl-gamma-D-glutamyl-meso-2,6-diaminopimelate + ATP = UDP-N-acetyl-alpha-D-muramoyl-L-alanyl-gamma-D-glutamyl-meso-2,6-diaminopimeloyl-D-alanyl-D-alanine + ADP + phosphate + H(+) [RHEA:28374]
Member: phospho-N-acetylmuramoyl-pentapeptide-transferase (EC 2.7.8.13). Genes: mraY (JQS43_08705, A0A895YQR8)
  UDP-N-acetyl-alpha-D-muramoyl-L-alanyl-gamma-D-glutamyl-meso-2,6-diaminopimeloyl-D-alanyl-D-alanine + di-trans,octa-cis-undecaprenyl phosphate = di-trans,octa-cis-undecaprenyl diphospho-N-acetyl-alpha-D-muramoyl-L-alanyl-D-glutamyl-meso-2,6-diaminopimeloyl-D-alanyl-D-alanine + UMP [RHEA:28386]
Member: undecaprenyldiphospho-muramoylpentapeptide beta-N-acetylglucosaminyltransferase (EC 2.4.1.227). Genes: murG (JQS43_08720, A0A895YQF0)
  di-trans,octa-cis-undecaprenyl diphospho-N-acetyl-alpha-D-muramoyl-L-alanyl-D-glutamyl-meso-2,6-diaminopimeloyl-D-alanyl-D-alanine + UDP-N-acetyl-alpha-D-glucosamine = di-trans,octa-cis-undecaprenyl diphospho-[N-acetyl-alpha-D-glucosaminyl-(1->4)]-N-acetyl-alpha-D-muramoyl-L-alanyl-D-glutamyl-meso-2,6-diaminopimeloyl-D-alanyl-D-alanine + UDP + H(+) [RHEA:31227]
Member: lipid II isoglutaminyl synthase (glutamine-hydrolyzing) (EC 6.3.5.13); glutaminase (EC 3.5.1.2). Genes: gatD (JQS43_08440, A0A895YH80)
  beta-D-GlcNAc-(1->4)-Mur2Ac(oyl-L-Ala-gamma-D-Glu-L-Lys-D-Ala-D-Ala)-di-trans,octa-cis-undecaprenyl diphosphate + L-glutamine + ATP + H2O = beta-D-GlcNAc-(1->4)-Mur2Ac(oyl-L-Ala-D-isoglutaminyl-L-Lys-D-Ala-D-Ala)-di-trans,octa-cis-undecaprenyl diphosphate + L-glutamate + ADP + phosphate + H(+) [RHEA:57928]
  L-glutamine + H2O = L-glutamate + NH4(+) [RHEA:15889]
Member: lipid II isoglutaminyl synthase (glutamine-hydrolyzing) (EC 6.3.5.13). Genes: murT (JQS43_08445, A0A895YT30)
  beta-D-GlcNAc-(1->4)-Mur2Ac(oyl-L-Ala-gamma-D-Glu-L-Lys-D-Ala-D-Ala)-di-trans,octa-cis-undecaprenyl diphosphate + L-glutamine + ATP + H2O = beta-D-GlcNAc-(1->4)-Mur2Ac(oyl-L-Ala-D-isoglutaminyl-L-Lys-D-Ala-D-Ala)-di-trans,octa-cis-undecaprenyl diphosphate + L-glutamate + ADP + phosphate + H(+) [RHEA:57928]
  beta-D-GlcNAc-(1->4)-Mur2Ac(oyl-L-Ala-gamma-D-O-P-Glu-L-Lys-D-Ala-D-Ala)-di-trans,octa-cis-undecaprenyl diphosphate + NH4(+) = beta-D-GlcNAc-(1->4)-Mur2Ac(oyl-L-Ala-D-isoglutaminyl-L-Lys-D-Ala-D-Ala)-di-trans,octa-cis-undecaprenyl diphosphate + phosphate + H(+) [RHEA:57932]
  beta-D-GlcNAc-(1->4)-Mur2Ac(oyl-L-Ala-gamma-D-Glu-L-Lys-D-Ala-D-Ala)-di-trans,octa-cis-undecaprenyl diphosphate + ATP = beta-D-GlcNAc-(1->4)-Mur2Ac(oyl-L-Ala-gamma-D-O-P-Glu-L-Lys-D-Ala-D-Ala)-di-trans,octa-cis-undecaprenyl diphosphate + ADP [RHEA:59488]
Other members. Genes: JQS43_15345 (A0A895Y9N6), JQS43_19515 (A0A895YPN5)
